MapMan bin: Cellular respiration > oxidative phosphorylation > cytochrome c reductase complex > peptidase component MPP heterodimer
Species: Triticum dicoccoides
Database: MapMan bin assignment (PLAZA 5.0)
Identifier: 2.4.3.3
Parent bin: Cellular respiration > oxidative phosphorylation > cytochrome c reductase complex
Child terms with annotated genes: Cellular respiration > oxidative phosphorylation > cytochrome c reductase complex > peptidase component MPP heterodimer > subunit alpha (8); Cellular respiration > oxidative phosphorylation > cytochrome c reductase complex > peptidase component MPP heterodimer > subunit beta (4)

Cellular respiration > oxidative phosphorylation > cytochrome c reductase complex > peptidase component MPP heterodimer > subunit alpha (8):
- TRIDC3BG017830
- TRIDC1BG057560
- LOC119267211 (mitochondrial-processing peptidase subunit alpha-like)
- TRIDC3BG046470
- TRIDC3AG041220
- LOC119270666 (mitochondrial-processing peptidase subunit alpha-like)
- TRIDC1AG050770
- TRIDC3BG084290

Cellular respiration > oxidative phosphorylation > cytochrome c reductase complex > peptidase component MPP heterodimer > subunit beta (4):
LOC119268663, LOC119291227, TRIDC3BG041900, TRIDC4AG007740
